NAD(+) biosynthesis in Hymenobacter lapidarius

Class: Cofactor biosynthesis. Proteins placed by automatic annotation (unreviewed entries).

Sub-pathway: nicotinate D-ribonucleotide from nicotinate
Step 1 of 1: nicotinate phosphoribosyltransferase (EC 6.3.4.21). Genes: BEN47_04915 (A0A1G1STL4)
  5-phospho-alpha-D-ribose 1-diphosphate + nicotinate + ATP + H2O = nicotinate beta-D-ribonucleotide + ADP + phosphate + diphosphate [RHEA:36163]

Sub-pathway: quinolinate from L-kynurenine
Step 1 of 3: kynurenine 3-monooxygenase (EC 1.14.13.9). Genes: kmo (BEN47_06800, A0A1G1TFD9)
  L-kynurenine + NADPH + O2 + H(+) = 3-hydroxy-L-kynurenine + NADP(+) + H2O [RHEA:20545]
Step 2 of 3: kynureninase (EC 3.7.1.3). Genes: kynU (BEN47_06775, A0A1G1TFD2)
  3-hydroxy-L-kynurenine + H2O = 3-hydroxyanthranilate + L-alanine + H(+) [RHEA:25143]
  L-kynurenine + H2O = anthranilate + L-alanine + H(+) [RHEA:16813]
Step 3 of 3: 3-hydroxyanthranilate 3,4-dioxygenase (EC 1.13.11.6). Genes: nbaC (BEN47_06765, A0A1G1TFE6)
  3-hydroxyanthranilate + O2 = (2Z,4Z)-2-amino-3-carboxymuconate 6-semialdehyde [RHEA:17953]

Sub-pathway: nicotinate D-ribonucleotide from quinolinate
Step 1 of 1: nicotinate-nucleotide diphosphorylase (carboxylating) (EC 2.4.2.19). Genes: BEN47_11105 (A0A1G1T8Z4)
  nicotinate beta-D-ribonucleotide + CO2 + diphosphate = quinolinate + 5-phospho-alpha-D-ribose 1-diphosphate + 2 H(+) [RHEA:12733]

Sub-pathway: deamido-NAD(+) from nicotinate D-ribonucleotide
Step 1 of 1: nicotinate-nucleotide adenylyltransferase (EC 2.7.7.18). Genes: nadD (BEN47_01280, A0A1G1T5T9)
  nicotinate beta-D-ribonucleotide + ATP + H(+) = deamido-NAD(+) + diphosphate [RHEA:22860]

Sub-pathway: NAD(+) from deamido-NAD(+) (L-Gln route)
Step 1 of 1: NAD(+) synthase (glutamine-hydrolyzing) (EC 6.3.5.1). Genes: nadE (BEN47_13515, A0A1G1T5I1)
  deamido-NAD(+) + L-glutamine + ATP + H2O = L-glutamate + AMP + diphosphate + NAD(+) + H(+) [RHEA:24384]
